Phenylalanine and tyrosine metabolism

Organism: Sus scrofa
Source: Reactome R-SSC-8963691; GO: aromatic amino acid metabolic process (GO:0009072)

Inferred computationally, by protein orthology, from the curated human pathway; names of forms and residue numbers follow that pathway's proteins.

Parent pathway: Amino acid and derivative metabolism
Sub-pathways:
- Tyrosine catabolism
- Phenylalanine metabolism

Participating genes (sub-pathways included) (11): ASRGL1, FAH, GSTZ1, HGD, HPD, IL4I1, KYAT1, PAH, PCBD1, QDPR, TAT